Fructose and mannose metabolism in Theileria parva strain Muguga
Subsystem of Path2Models BMID000000140504, a genome-scale metabolic model of Theileria parva strain Muguga. It holds 12 reactions and 7 genes.
The model assigns no subsystems; reactions are grouped by the KEGG pathway of their KEGG reaction, so a group may be only a fragment of its pathway. Arrows are two-way because the pipeline did not curate directions.

1. D-fructose-1,6-bisphosphate D-glyceraldehyde-3-phosphate-lyase (glycerone-phosphate-forming) (MNXR2184_i), EC 4.1.2.13
   D-fructofuranose 1,6-bisphosphate(4-) <=> D-glyceraldehyde 3-phosphate + glycerone phosphate  (intracellular)
   Genes: fba

2. D-glyceraldehyde-3-phosphate aldose-ketose-isomerase (MNXR5115_i), EC 5.3.1.1
   glycerone phosphate <=> D-glyceraldehyde 3-phosphate  (intracellular)
   Genes: TPI or TPI

3. D-Fructose 1-phosphate D-glyceraldehyde-3-phosphate-lyase (MNXR2185_i), EC 4.1.2.13
   D-glyceraldehyde + glycerone phosphate <=> D-fructofuranose 1-phosphate(2-)  (intracellular)
   Genes: fba

4. ATP:D-fructose-6-phosphate 1-phosphotransferase (MNXR39694_i), EC 2.7.1.11
   H(+) + D-fructofuranose 1,6-bisphosphate(4-) + ADP <=> ATP + beta-D-fructofuranose 6-phosphate(2-)  (intracellular)
   Genes: PFP-BETA2

5. ATP:D-fructose 6-phosphotransferase (MNXR35952_i), EC 2.7.1.1, 2.7.1.4
   H(+) + ADP + beta-D-fructofuranose 6-phosphate(2-) <=> beta-D-fructofuranose + ATP  (intracellular)
   Genes: HK or HK

6. D-mannose-6-phosphate aldose-ketose-isomerase (MNXR35641_i), EC 5.3.1.8
   beta-D-fructofuranose 6-phosphate(2-) <=> D-mannopyranose 6-phosphate(2-)  (intracellular)
   Genes: MPI

7. ATP:D-mannose 6-phosphotransferase (MNXR2949_i), EC 2.7.1.1, 2.7.1.7
   H(+) + D-mannopyranose 6-phosphate(2-) + ADP <=> D-mannopyranose + ATP  (intracellular)
   Genes: HK or HK

8. Protein-N(pai)-phosphohistidine:sugar N(pai)-phosphotransferase (MNXR15097_i), EC 2.7.1.69
   2 H(+) + D-mannopyranose 6-phosphate(2-) + Protein histidine <=> D-mannopyranose + Protein N(pi)-phospho-L-histidine  (intracellular)
   Genes: HK or HK

9. D-mannose 6-phosphate 1,6-phosphomutase (MNXR4351_i), EC 5.4.2.8
   alpha-D-mannose 1-phosphate(2-) <=> D-mannopyranose 6-phosphate(2-)  (intracellular)
   Genes: PMM

10. D-Fructose-1,6-bisphosphate 1-phosphohydrolase (MNXR39683_i), EC 3.1.3.11
   H2O + D-fructofuranose 1,6-bisphosphate(4-) <=> beta-D-fructofuranose 6-phosphate(2-) + phosphate  (intracellular)
   Genes: PFP-BETA2

11. GTP:alpha-D-mannose-1-phosphate guanylyltransferase (MNXR3412_i), EC 2.7.7.13
   H(+) + GTP + alpha-D-mannose 1-phosphate(2-) <=> diphosphate(3-) + GDP-alpha-D-mannose  (intracellular)
   Genes: TpMuguga_02g00639

12. GDP:D-mannose-1-phosphate guanylyltransferase (MNXR55693_i), EC 2.7.7.22
   H(+) + GDP-alpha-D-mannose + phosphate <=> H(+) + GDP(2-) + alpha-D-mannose 1-phosphate(2-)  (intracellular)
   Genes: TpMuguga_02g00639